Amino Acid Metabolism in Desulfuromonas soudanensis WTL
Subsystem of EMBL GEMs Desulfuromonas soudanensis WTL, a genome-scale metabolic model of Desulfuromonas soudanensis WTL. It holds 12 reactions and 10 genes.
The model file names no subsystems; reactions are grouped by the subsystem or pathway that their identifiers have in BiGG, VMH, KEGG or MetaCyc, so a group may be only a fragment of its pathway.

1. L-alanine dehydrogenase (ALAD_L), EC 1.4.1.1
   L-Alanine + H2O + NAD+ => H+ + NADH + Ammonium + Pyruvate  (cytosol)
   Genes: WP_053549725.1

2. Citramalate synthase (CITMS)
   Acetyl-CoA + H2O + Pyruvate => CoA + H+ + Citramalate  (cytosol)
   Genes: WP_053551527.1

3. Citramalate dehydratase (CITCIa)
   Citramalate <=> H2O + Citraconate  (cytosol)
   Genes: WP_053550270.1 and WP_053550271.1

4. 3-methylmalate hydratase (CITCIb), EC 4.2.1.35
   H2O + Citraconate <=> D-erythro-3-Methylmalate  (cytosol)
   Genes: WP_053550270.1 and WP_053550271.1

5. 3-methylmalate dehydrogenase (3MMD), EC 1.1.1
   NAD+ + D-erythro-3-Methylmalate => H+ + NADH + 2-methyl-3-oxosuccinate  (cytosol)
   Genes: WP_053550274.1

6. 2-methyl-3-oxosuccinate decarboxylation (MOSDC), EC 4.1.1.3
   H+ + 2-methyl-3-oxosuccinate => 2-Oxobutanoate + CO2  (cytosol)
   Genes: none (spontaneous)

7. Glutamate synthase (Ferredoxin) (GLUSz)
   2-Oxoglutarate + L-Glutamine + 2 H+ + Ferredoxin (reduced form 4:2) => 2 L-Glutamate + Ferredoxin (oxidized form 4:2)  (cytosol)
   Genes: WP_053551838.1

8. Ornithine transacetylase (ORNTAC), EC 2.3.1.35
   N2-Acetyl-L-ornithine + L-Glutamate <=> N-Acetyl-L-glutamate + Ornithine  (cytosol)
   Genes: WP_053552305.1

9. LL-diaminopimelate aminotransferase (LDAPAT), EC 2.6.1.83
   LL-2,6-Diaminoheptanedioate + 2-Oxoglutarate => L-Glutamate + H+ + H2O + 2,3,4,5-Tetrahydrodipicolinate  (cytosol)
   Genes: WP_053549884.1

10. Phenylacetate-CoA ligase (hydroxyphenylacetate) (PACCOAL2), EC 6.2.1.-
   ATP + CoA + 4-Hydroxyphenylacetate => AMP + Diphosphate + 4 Hydroxyphenylacetyl CoA C29H42N7O18P3S  (cytosol)
   Genes: WP_053550741.1 or WP_053550743.1

11. Phenylacetate-CoA ligase (indoleacetate) (PACCOAL3)
   ATP + CoA + Indole 3 acetate => AMP + Diphosphate + S-2-(indol-3-yl)acetyl-CoA  (cytosol)
   Genes: WP_053550741.1 or WP_053550743.1

12. Phosphoserine:homoserine phosphotransferase (STPT1)
   L-Homoserine + O-Phospho-L-serine => O-Phospho-L-homoserine + L-Serine  (cytosol)